DARPP-32 events

Organism: Drosophila melanogaster
Source: Reactome R-DME-180024

Inferred computationally, by protein orthology, from the curated human pathway; names of forms and residue numbers follow that pathway's proteins.

References, PMID: 14744247, 2908293

Parent pathway: Opioid Signalling

Steps, following the curated links (steps without a link are placed after those that make their inputs):

(1) cAMP binds PKA tetramer
Equation: 4 cAMP + PKA tetramer → PKA tetramer:4xcAMP
Takes place in: cytosol
Where:
  cAMP = 3',5'-cyclic AMP(1-)
  PKA tetramer = complex of 2 PKA regulatory subunit, 2 PRKACA,PRKACB,PRKACG
  PKA regulatory subunit = any of PRKAR1A (Pka-R1), PRKAR1B (Pka-R1), PRKAR2A (Pka-R2), PRKAR2B (Pka-R2)
  PRKACA,PRKACB,PRKACG = any of PRKACA (Pka-C1), Homologues of PRKACB
  Homologues of PRKACB = any of PRKACA (Pka-C1), PRKACB (Pka-C2), PRKACB (CG12069)
  PKA tetramer:4xcAMP = complex of 4 cAMP, PKA tetramer
References, PMID: 16407073
Follows, from another pathway: Adenylate cyclase produces cAMP (in PKA activation)
Followed by: step 2

(2) cAMP induces dissociation of inactive PKA tetramers
Equation: PKA tetramer:4xcAMP → cAMP:PKA regulatory subunit + 2 PRKACA,PRKACB,PRKACG
Takes place in: cytosol
Catalyst: PKA tetramer:4xcAMP, cAMP binding (active unit: PKA regulatory subunit)
Where:
  cAMP:PKA regulatory subunit = complex of 4 cAMP, 2 PKA regulatory subunit
References, PMID: 16407073
Leads on, in another pathway, to: Phosphorylation of Aquaporin-2 by Protein Kinase A (PKA) (in Vasopressin regulates renal water homeostasis via Aquaporins); PKA phosphorylates NOS3 (eNOS) on serine-633 (in High laminar flow shear stress activates signaling by PIEZO1 and PECAM1:CDH5:KDR in endothelial cells)

(3) PKA phosphorylates PDE4B
Equation: ATP + PDE4B-3 (dnc) → p-S54-PDE4B-3 (dnc) + ADP
Takes place in: cytosol
Catalyst: PRKACA,PRKACB,PRKACG, cAMP-dependent protein kinase activity (EC 2.7.11.11)
Where:
  p-S54-PDE4B-3 (dnc): with O-phospho-L-serine at 54
References, PMID: 9099992, 8663227
Followed by: step 4

(4) cAMP hydrolysis by PDE4B
Equation: cAMP + H2O → AMP
Takes place in: cytosol
Catalyst: p-S54-PDE4B-3 (dnc), 3',5'-cyclic-AMP phosphodiesterase activity (EC 3.1.4.53)
References, PMID: 9371714
Follows, from another pathway: Adenylate cyclase produces cAMP (in PKA activation); Adenylate cyclase converts ATP into cyclic AMP (in Adenylate cyclase activating pathway)

(5) PDE4A,C,D hydrolyse cAMP
Equation: cAMP + H2O → AMP
Takes place in: cytosol
Catalyst: PDE4A,C,D, 3',5'-cyclic-AMP phosphodiesterase activity (EC 3.1.4.53)
Where:
  PDE4A,C,D = any of PDE4A (dnc), PDE4C (dnc), PDE4D (dnc)
References, PMID: 9371714
Follows, from another pathway: Adenylate cyclase produces cAMP (in PKA activation); Adenylate cyclase converts ATP into cyclic AMP (in Adenylate cyclase activating pathway)

Participating genes (6): CG12069, Pka-C1, Pka-C2, Pka-R1, Pka-R2, dnc